Upstream protein: Pgd
Organism: Mus musculus (translated from human by orthology)
Modification: phosphorylation
Evidence: text mining, prediction, high-throughput screens or automatic expansion of pathway diagrams; not curated as such by hand; the effect may be indirect
Protein name: 6-phosphogluconate dehydrogenase, decarboxylating

Proteins and sites reported downstream:
1. Hspb1: Ser15 [Sparser; PMID 16876988]; Ser90 [Sparser; PMID 16876988]